# Quorum sensing - Myxococcus faecalis
KEGG pathway mfae02024
Organism: Myxococcus faecalis (Prokaryotes > Bacteria > Myxococcota > Myxococcus)
Genes are placed on KEGG's reference pathway by orthology. The organism may not use every step.
Only part of this genome's gene assignments is listed here.
Class: Cellular Processes > Cellular community - prokaryotes

Quorum sensing (QS) is a regulatory system that allows bacteria to share information about cell density and adjust gene expression accordingly. All QS bacteria produce and release chemical signal molecules called autoinducers (AIs) that increase in concentration as a function of cell density. The most commonly studied AIs belong to one of the following three categories: acylated homoserine lactones, also referred to as AI-1, used by Gram-negative bacteria; peptide signals, used by Gram-positive bacteria; and AI-2, used by both Gram-negative and Gram-positive bacteria. QS can be divided into at least 4 steps: production of AIs by the bacterial cell; release of AIs, either actively or passively, into the surrounding environment; recognition of AIs by specific receptors; and leading to changes in gene regulation once they exceed a threshold concentration. The processes controlled by QS include virulence, competence, conjugation, antibiotic production, motility, sporulation, and biofilm formation.

Genes:
- ribA (VZP55_28735): GTP cyclohydrolase II [K01497; EC 3.5.4.25]
- VZP55_19035: anthranilate synthase component I family protein [K01657; EC 4.1.3.27]
- VZP55_19040: aminodeoxychorismate/anthranilate synthase component II [K01658; EC 4.1.3.27]
- VZP55_08580: AMP-binding protein [K01897; EC 6.2.1.3]
- VZP55_33245: AMP-binding protein [K01897; EC 6.2.1.3]
- VZP55_35940: long-chain fatty acid--CoA ligase [K01897; EC 6.2.1.3]
- VZP55_08570: ABC transporter ATP-binding protein [K01996]
- VZP55_03915: ABC transporter substrate-binding protein [K01999]
- VZP55_26385: oligopeptide/dipeptide ABC transporter ATP-binding protein [K02032]
- VZP55_16995: ABC transporter substrate-binding protein [K02035]
- secA (VZP55_22515): preprotein translocase subunit SecA [K03070; EC 7.4.2.8]
- secE (VZP55_35325): preprotein translocase subunit SecE [K03073]
- secG (VZP55_36735): preprotein translocase subunit SecG [K03075]
- secY (VZP55_29530): preprotein translocase subunit SecY [K03076]
- ffh (VZP55_25410): signal recognition particle subunit SRP54 [K03106; EC 3.6.5.4]
- ftsY (VZP55_20865): fused signal recognition particle receptor [K03110]
- yajC (VZP55_26205): preprotein translocase subunit YajC [K03210]
- yidC (VZP55_10945): YidC/Oxa1 family membrane protein insertase [K03217]
- ribD (VZP55_25835): diaminohydroxyphosphoribosylaminopyrimidine deaminase / 5-amino-6-(5-phosphoribosylamino)uracil reductase [K11752; EC 3.5.4.26, 1.1.1.193]
- VZP55_41460: ABC transporter permease subunit [K15582]
